Organism: Setaria viridis
Source: MapMan bin assignment (PLAZA 5.0)

Genes assigned to this bin (1):
- LOC117842466 (probable UDP-3-O-acylglucosamine N-acyltransferase 2, mitochondrial)

MapMan bin: Lipid metabolism > lipid A biosynthesis > UDP-3-O-(3-hydroxymyristoyl)glucosamine N-acyltransferase (LpxD)
Identifier: 5.6.3
Parent bin: Lipid metabolism > lipid A biosynthesis
